Organism: Gottfriedia acidiceleris LH14, genome GCF_023115465.1 (Bacilli); 11 of 14 orthologous groups of one pathway present.

- GlnS, Glutamyl-tRNA synthetase (COG0008; EC 6.1.1.17): MY490_RS00600 (WP_248267592.1, 486 aa)
  tRNA(Glu) + L-glutamate + ATP = L-glutamyl-tRNA(Glu) + AMP + diphosphate
- HemA, Glutamyl-tRNA reductase (COG0373; EC 1.2.1.70): MY490_RS05240 (WP_248268285.1, 450 aa)
  (S)-4-amino-5-oxopentanoate + tRNA(Glu) + NADP(+) = L-glutamyl-tRNA(Glu) + NADPH + H(+)
- HemL, Glutamate-1-semialdehyde aminotransferase (COG0001; EC 5.4.3.8): MY490_RS03325 (WP_248267988.1, 433 aa), MY490_RS05265 (WP_248268289.1, 428 aa)
  (S)-4-amino-5-oxopentanoate = 5-aminolevulinate
- HemB, Delta-aminolevulinic acid dehydratase (porphobilinogen synthase) (COG0113; EC 4.2.1.24): MY490_RS05260 (WP_248268288.1, 328 aa)
  2 5-aminolevulinate = porphobilinogen + 2 H2O + H(+)
- HemC, Porphobilinogen deaminase (COG0181; EC 2.5.1.61): MY490_RS05250 (WP_248268286.1, 310 aa)
  4 porphobilinogen + H2O = hydroxymethylbilane + 4 NH4(+)
- HemD, Uroporphyrinogen-III synthase (COG1587; EC 4.2.1.75): MY490_RS05255 (WP_248268287.1, 254 aa)
  hydroxymethylbilane = uroporphyrinogen III + H2O
- HemE, Uroporphyrinogen-III decarboxylase (COG0407; EC 4.1.1.37): MY490_RS17095 (WP_248266749.1, 347 aa)
  uroporphyrinogen III + 4 H(+) = coproporphyrinogen III + 4 CO2
- HemN, Coproporphyrinogen III oxidase, SAM-dependent (COG0635; EC 1.3.98.3): MY490_RS05860 (WP_248268381.1, 378 aa), MY490_RS17180 (WP_248266763.1, 495 aa)
  coproporphyrinogen III + 2 S-adenosyl-L-methionine = protoporphyrinogen IX + 2 5'-deoxyadenosine + 2 L-methionine + 2 CO2
- HemY, Protoporphyrinogen IX oxidase (COG1232; EC 1.3.3.4): MY490_RS17085 (WP_248266747.1, 473 aa)
  protoporphyrinogen IX + 3 O2 = protoporphyrin IX + 3 H2O2
- HemH, Protoheme ferro-lyase (ferrochelatase) (COG0276; EC 4.99.1.1): MY490_RS17090 (WP_248266748.1, 310 aa)
- CysG2, Siroheme synthase (precorrin-2 oxidase/ferrochelatase domain) (COG1648; EC 1.3.1.76): MY490_RS21575 (WP_248267470.1, 165 aa)
  precorrin-2 + NAD(+) = sirohydrochlorin + NADH + 2 H(+)
Not found in this genome: HemF (COG0408), FldA (COG0716), HemJ (COG1981)

Pathway or system: Heme biosynthesis.
